Reactions with no subsystem in Rheinheimera perlucida DSM 18276
Subsystem of EMBL GEMs Rheinheimera perlucida DSM 18276, a genome-scale metabolic model of Rheinheimera perlucida DSM 18276. It holds 16 reactions and 13 genes.

- H+ + NADH + Ammonium + Pyruvate → L-Alanine + H2O + NAD+ in the cytosol. L-alanine dehydrogenase (EC 1.4.1.1), encoded by WP_019674400.1.
- 0.000215957 10-Formyltetrahydrofolate + 0.497466 L-Alanine + 0.000215957 S-Adenosyl-L-methionine + 0.286451 L-Arginine + 0.233442 L-Asparagine + 0.233442 L-Aspartate + 52.4155 ATP + 0.00504062 Calcium + 0.00504062 Chloride + 0.000557809 CoA + 9.68419e-05 Co2+ + 0.129292 CTP + 0.000686609 Cu2+ + 0.0886878 L-Cysteine + 0.0253397 DATP + 0.0261638 DCTP + 0.0261638 DGTP + 0.0253397 DTTP + 0.000215957 FAD + 0.00650293 Fe2+ + 0.00756142 Fe3+ + 0.254849 L-Glutamine + 0.254849 L-Glutamate + 0.59329 Glycine + 0.208303 GTP + 47.0666 H2O + 0.0917461 L-Histidine + 0.281354 L-Isoleucine + 0.189029 Potassium + 0.436303 L-Leucine + 0.332324 L-Lysine + 0.148832 L-Methionine + 0.00840103 Magnesium + 0.000215957 5,10-Methylenetetrahydrofolate + 0.000669178 Mn2+ + 9.68419e-05 Menaquinol 8 + 0.00177318 NAD+ + 0.000432883 NADP+ + 0.179414 L-Phenylalanine + 0.214074 L-Proline + 0.000215957 Pyridoxal 5'-phosphate + 0.000215957 Riboflavin + 0.208977 L-Serine + 0.004201 Sulfate + 0.000215957 5,6,7,8-Tetrahydrofolate + 0.000215957 Thiamine diphosphate + 0.245675 L-Threonine + 0.0550478 L-Tryptophan + 0.133541 L-Tyrosine + 0.0968419 Undecaprenyl-diphospho-N-acetylmuramoyl-(N-acetylglucosamine)-L-ala-D-glu-meso-2,6-diaminopimeloyl-D-ala-D-ala + 0.139553 UTP + 0.409798 L-Valine + 0.000330231 Zinc → 52.2462 ADP + 52.2462 H+ + 52.242 Phosphate + 0.749462 Diphosphate in the cytosol. Biomass reaction, no gene assigned.
- O-Acetyl-L-serine + Thiosulfate → Acetate + S-Sulfo-L-cysteine in the cytosol. CYSS2 (EC 2.5.1.47), encoded by WP_019677129.1.
- (S)-3-Hydroxydodecanoyl-CoA ⇌ H2O + Trans Dodec 2 enoyl CoA in the cytosol. 3 hydroxyacyl CoA dehydratase  3 hydroxydodecanoyl CoA, no gene assigned.
- H+ + NADPH + Flavodoxin (oxidized) - obsolete → NADP+ + Flavodoxin (reduced) - obsolete in the cytosol. Flavodoxin reductase (NADPH) (EC 1.19.1.1, 1.19.1.), encoded by (WP_019674376.1 and WP_019676490.1) or (WP_019676490.1 and WP_019677058.1).
- Glutaredoxin (oxidized) + 2 Reduced glutathione → Glutaredoxin (reduced) + Oxidized glutathione in the cytosol. Glutaredoxin reductase (EC 1.8.4.2), encoded by WP_019674830.1 or WP_019675764.1.
- Oxidized glutathione + 2 H2O ⇌ 2 Reduced glutathione + Hydrogen peroxide in the extracellular space. Glutathione peroxidase, encoded by WP_019677355.1.
- (S)-2-Acetolactate + H+ + NADPH → (R)-2,3-Dihydroxy-3-methylbutanoate + NADP+ in the cytosol. Acetohydroxy acid isomeroreductase (EC 1.1.1.86), encoded by WP_019675277.1.
- 3-Oxohexanoyl-CoA + CoA → Acetyl-CoA + Butanoyl-CoA in the cytosol. 3-ketoacyl-CoA thiolase (EC 2.3.1.9), encoded by WP_019674594.1 or WP_019676249.1 or WP_019677367.1.
- Acetoacetyl-CoA + Acetyl-CoA + H2O → CoA + H+ + Hydroxymethylglutaryl CoA in the cytosol. Hydroxymethylglutaryl CoA synthase (ir) (EC 2.3.3.10), no gene assigned.
- 3-Oxooctanoyl-CoA + CoA → Acetyl-CoA + Hexanoyl-CoA (n-C6:0CoA) in the cytosol. 3-ketoacyl-CoA thiolase (EC 2.3.1.9), encoded by WP_019674594.1 or WP_019676249.1.
- 3-Oxodecanoyl-CoA + CoA → Acetyl-CoA + Octanoyl-CoA (n-C8:0CoA) in the cytosol. 3-ketoacyl-CoA thiolase (EC 2.3.1.9), encoded by WP_019674594.1 or WP_019676249.1.
- 3-Oxododecanoyl-CoA + CoA → Acetyl-CoA + Decanoyl-CoA (n-C10:0CoA) in the cytosol. 3-ketoacyl-CoA thiolase (EC 2.3.1.9), encoded by WP_019674594.1 or WP_019676249.1.
- 3-Oxotetradecanoyl-CoA + CoA → Acetyl-CoA + Dodecanoyl-CoA (n-C12:0CoA) in the cytosol. 3-ketoacyl-CoA thiolase (EC 2.3.1.9), encoded by WP_019674594.1 or WP_019676249.1.
- 3-Oxohexadecanoyl-CoA + CoA → Acetyl-CoA + Tetradecanoyl-CoA (n-C14:0CoA) in the cytosol. 3-ketoacyl-CoA thiolase (EC 2.3.1.9), encoded by WP_019674594.1 or WP_019676249.1.
- L-Glutamate + N-Succinyl-2-L-amino-6-oxoheptanedioate → 2-Oxoglutarate + N-Succinyl-LL-2,6-diaminoheptanedioate in the cytosol. Succinyldiaminopimelate transaminase (EC 2.6.1.17), encoded by WP_019675696.1.

Genes: WP_019674400.1, WP_019677129.1, WP_019674376.1, WP_019676490.1, WP_019677058.1, WP_019674830.1, WP_019675764.1, WP_019677355.1, WP_019675277.1, WP_019674594.1, WP_019676249.1, WP_019677367.1, WP_019675696.1